Organism: Rattus norvegicus (translated from human by orthology)

Regulation collected from pathway and interaction resources:
- Myc (Myc proto-oncogene protein) activates [this gene product] [HPRD, SPIKE, Wang; PMID 12091391, 17093053]
- Signalling regulators without a cited paper, each activates [this gene product]: Max [Wang]
- Myc (Myc proto-oncogene protein) induces transcription of [this gene product] [ExTRI, NTNU.Curated, RegNetwork, TRED, DoRothEA confidence D; PMID 12091391]
- Binding partners, no direction known: [this gene product] [DIP, HINT, HPRD, HuRI, IntAct; PMID 24814345, 16189514, 25416956, 32296183]; Rpl27al5 [DIP, HINT; PMID 24814345, 33961781]; Rpl27al7 [DIP, HINT; PMID 24814345, 33961781]

Target: Riox2
Identifier: Q8CFC1
Protein name: Ribosomal oxygenase 2